DNA damage response > homologous recombination repair (HR) > BRCA1-BARD1 DNA-damage response heterodimer > component BRCA1/BARD1
Solanum tuberosum, MapMan bin assignment (PLAZA 5.0)

Identifier: 14.3.1.1
Parent bin: DNA damage response > homologous recombination repair (HR) > BRCA1-BARD1 DNA-damage response heterodimer

Genes assigned to this bin (3):
- LOC102589099 (BRCA1-associated RING domain protein 1)
- LOC102599159 (uncharacterized LOC102599159)
- LOC102579131 (protein BREAST CANCER SUSCEPTIBILITY 1 homolog)
